A KEGG organism pathway
Organism: Neomicrococcus aestuarii (Prokaryotes > Bacteria > Actinomycetota > Neomicrococcus)
Derived from the reference map by orthology, which does not show that the pathway is active here.

Reactions:
* Propanoyl-CoA <=> Propenoyl-CoA. Propanoyl-CoA + Oxygen <=> Propenoyl-CoA + Hydrogen peroxide (R12356, EC 1.3.3.6). Catalysed by acyl-CoA oxidase: BHE16_02950.
* 3-Oxopropanoate => Acetyl-CoA. 3-Oxopropanoate + CoA + NAD+ <=> Acetyl-CoA + CO2 + NADH + H+ (R00705, EC 1.2.1.18, 1.2.1.27). Catalysed by malonate-semialdehyde dehydrogenase (acetylating) / methylmalonate-semialdehyde dehydrogenase: BHE16_10310.
* 3-Oxopropanoate => Acetyl-CoA. 3-Oxopropanoate + CoA + NADP+ <=> Acetyl-CoA + CO2 + NADPH + H+ (R00706, EC 1.2.1.18). Catalysed by malonate-semialdehyde dehydrogenase (acetylating) / methylmalonate-semialdehyde dehydrogenase: BHE16_10310.
* beta-Alanine <=> 3-Oxopropanoate. beta-Alanine + 2-Oxoglutarate <=> 3-Oxopropanoate + L-Glutamate (R00908, EC 2.6.1.19, 2.6.1.55). Catalysed by 4-aminobutyrate aminotransferase / (S)-3-amino-2-methylpropionate transaminase / 5-aminovalerate transaminase: BHE16_11060; taurine---2-oxoglutarate transaminase: BHE16_10305.
* beta-Alanine => Pantothenate. ATP + (R)-Pantoate + beta-Alanine <=> AMP + Diphosphate + Pantothenate (R02473, EC 6.3.2.1). Catalysed by pantoate--beta-alanine ligase: BHE16_07745.
* L-Aspartate => beta-Alanine. L-Aspartate <=> beta-Alanine + CO2 (R00489, EC 4.1.1.11). Catalysed by aspartate 1-decarboxylase: BHE16_07365.
* 3-Ureidopropionate <=> beta-Alanine. 3-Ureidopropionate + H2O <=> beta-Alanine + CO2 + Ammonia (R00905, EC 3.5.1.6). Catalysed by beta-ureidopropionase / N-carbamoyl-L-amino-acid hydrolase: BHE16_04635, BHE16_06820.
* 3-Aminopropanal => beta-Alanine. 3-Aminopropanal + NAD+ + H2O <=> beta-Alanine + NADH + H+ (R00904, EC 1.2.1.3). Catalysed by aldehyde dehydrogenase (NAD+): BHE16_07920.
* 4-Aminobutyraldehyde => 4-Aminobutanoate. 4-Aminobutyraldehyde + NAD+ + H2O <=> 4-Aminobutanoate + NADH + H+ (R02549, EC 1.2.1.3). Catalysed by aldehyde dehydrogenase (NAD+): BHE16_07920.

Name of this pathway: beta-Alanine metabolism - Neomicrococcus aestuarii
KEGG pathway nae00410
Class: Metabolism > Metabolism of other amino acids
